Peptidoglycan biosynthesis in Saccharomonospora glauca K62

Class: Cell wall biogenesis. Proteins placed by automatic annotation (unreviewed entries).

Member: D-alanine--D-alanine ligase (EC 6.3.2.4). Genes: ddl (SacglDRAFT_00994, I1CZ05), ddl (SacglDRAFT_04380, I1D8D3)
  2 D-alanine + ATP = D-alanyl-D-alanine + ADP + phosphate + H(+) [RHEA:11224]
Member: UDP-N-acetylmuramate dehydrogenase (EC 1.3.1.98). Genes: murB (SacglDRAFT_00312, I1CX43)
  UDP-N-acetyl-alpha-D-muramate + NADP(+) = UDP-N-acetyl-3-O-(1-carboxyvinyl)-alpha-D-glucosamine + NADPH + H(+) [RHEA:12248]
Member: glutamate racemase (EC 5.1.1.3). Genes: murI (SacglDRAFT_03301, I1D5D8)
  L-glutamate = D-glutamate [RHEA:12813]
Member: UDP-N-acetylmuramoyl-L-alanine--D-glutamate ligase (EC 6.3.2.9). Genes: murD (SacglDRAFT_03112, I1D4V4)
  UDP-N-acetyl-alpha-D-muramoyl-L-alanine + D-glutamate + ATP = UDP-N-acetyl-alpha-D-muramoyl-L-alanyl-D-glutamate + ADP + phosphate + H(+) [RHEA:16429]
Member: UDP-N-acetylglucosamine 1-carboxyvinyltransferase (EC 2.5.1.7). Genes: murA (SacglDRAFT_03336, I1D5H3)
  phosphoenolpyruvate + UDP-N-acetyl-alpha-D-glucosamine = UDP-N-acetyl-3-O-(1-carboxyvinyl)-alpha-D-glucosamine + phosphate [RHEA:18681]
Member: UDP-N-acetylmuramate--L-alanine ligase (EC 6.3.2.8). Genes: murC (SacglDRAFT_03109, I1D4V1)
  UDP-N-acetyl-alpha-D-muramate + L-alanine + ATP = UDP-N-acetyl-alpha-D-muramoyl-L-alanine + ADP + phosphate + H(+) [RHEA:23372]
Member: UDP-N-acetylmuramoyl-L-alanyl-D-glutamate--2,6-diaminopimelate ligase (EC 6.3.2.13). Genes: murE (SacglDRAFT_03115, I1D4V7)
  UDP-N-acetyl-alpha-D-muramoyl-L-alanyl-D-glutamate + meso-2,6-diaminopimelate + ATP = UDP-N-acetyl-alpha-D-muramoyl-L-alanyl-gamma-D-glutamyl-meso-2,6-diaminopimelate + ADP + phosphate + H(+) [RHEA:23676]
Member: UDP-N-acetylmuramoyl-tripeptide--D-alanyl-D-alanine ligase (EC 6.3.2.10). Genes: murF (SacglDRAFT_03114, I1D4V6)
  D-alanyl-D-alanine + UDP-N-acetyl-alpha-D-muramoyl-L-alanyl-gamma-D-glutamyl-meso-2,6-diaminopimelate + ATP = UDP-N-acetyl-alpha-D-muramoyl-L-alanyl-gamma-D-glutamyl-meso-2,6-diaminopimeloyl-D-alanyl-D-alanine + ADP + phosphate + H(+) [RHEA:28374]
Member: phospho-N-acetylmuramoyl-pentapeptide-transferase (EC 2.7.8.13). Genes: mraY (SacglDRAFT_03113, I1D4V5)
  UDP-N-acetyl-alpha-D-muramoyl-L-alanyl-gamma-D-glutamyl-meso-2,6-diaminopimeloyl-D-alanyl-D-alanine + di-trans,octa-cis-undecaprenyl phosphate = di-trans,octa-cis-undecaprenyl diphospho-N-acetyl-alpha-D-muramoyl-L-alanyl-D-glutamyl-meso-2,6-diaminopimeloyl-D-alanyl-D-alanine + UMP [RHEA:28386]
Member: undecaprenyldiphospho-muramoylpentapeptide beta-N-acetylglucosaminyltransferase (EC 2.4.1.227). Genes: murG (SacglDRAFT_03110, I1D4V2)
  di-trans,octa-cis-undecaprenyl diphospho-N-acetyl-alpha-D-muramoyl-L-alanyl-D-glutamyl-meso-2,6-diaminopimeloyl-D-alanyl-D-alanine + UDP-N-acetyl-alpha-D-glucosamine = di-trans,octa-cis-undecaprenyl diphospho-[N-acetyl-alpha-D-glucosaminyl-(1->4)]-N-acetyl-alpha-D-muramoyl-L-alanyl-D-glutamyl-meso-2,6-diaminopimeloyl-D-alanyl-D-alanine + UDP + H(+) [RHEA:31227]
Other members. Genes: SacglDRAFT_03255 (I1D595), SacglDRAFT_03993 (I1D7B0), SacglDRAFT_04111 (I1D7L8)
